N(7)-methylguanine-tRNA biosynthesis in Bacteroides faecalis

Class: tRNA modification. Proteins placed by automatic annotation (unreviewed entries).

Member: tRNA (guanine(46)-N(7))-methyltransferase (EC 2.1.1.33). Genes: trmB (KGMB02408_43440, A0A401M0Q1)
  guanosine(46) in tRNA + S-adenosyl-L-methionine = N(7)-methylguanosine(46) in tRNA + S-adenosyl-L-homocysteine [RHEA:42708]
